(R)-mevalonate biosynthesis in Aspergillus novoparasiticus

Class: Metabolic intermediate biosynthesis. Proteins placed by automatic annotation (unreviewed entries).

Sub-pathway: (R)-mevalonate from acetyl-CoA
Step 3 of 3: hydroxymethylglutaryl-CoA reductase (NADPH) (EC 1.1.1.34). Genes: BDV33DRAFT_126604 (A0A5N6EM07), BDV33DRAFT_228644 (A0A5N6F1U2)
  (R)-mevalonate + 2 NADP(+) + CoA = (3S)-3-hydroxy-3-methylglutaryl-CoA + 2 NADPH + 2 H(+) [RHEA:15989]
